Glycine, serine, alanine, and threonine metabolism in Marinovum algicola DG 898
Subsystem of EMBL GEMs Marinovum algicola DG 898, a genome-scale metabolic model of Marinovum algicola DG 898. It holds 4 reactions and 4 genes.
The model file names no subsystems; reactions are grouped by the subsystem or pathway that their identifiers have in BiGG, VMH, KEGG or MetaCyc, so a group may be only a fragment of its pathway.

1. Glycine C acetyltransferase  irreversible (GLYATi), EC 2.3.1.37
   L-2-Amino-3-oxobutanoate + CoA -> Acetyl-CoA + Glycine  (cytosol)
   Genes: BMW90_RS22555 [WP_048533446_1]

2. HSDx, EC 1.1.1.3
   L-Homoserine + NAD+ <-> L-Aspartate 4-semialdehyde + H+ + NADH  (cytosol)
   Genes: BMW90_RS05435 [WP_048530495_1]

3. L-allo-Threonine Aldolase (THRA2i), EC 4.1.2.5
   L-Allo-threonine -> Acetaldehyde + Glycine  (cytosol)
   Genes: WP_048529158.1 or WP_048529956.1

4. Threonine aldolase (THRAi), EC 4.1.2.5
   L-Threonine -> Acetaldehyde + Glycine  (cytosol)
   Genes: WP_048529158.1 or WP_048529956.1